Organism: Anthoceros agrestis
Source: MapMan bin assignment (PLAZA 5.0)

Oxygen-dependent (2):
AagrBONN_evm.TU.Sc2ySwM_228.3299, AagrBONN_evm.TU.Sc2ySwM_228.282

Oxygen-independent (1):
AagrBONN_evm.TU.Sc2ySwM_344.2040

MapMan bin: Coenzyme metabolism > tetrapyrrol biosynthesis > protoporphyrin IX formation > coproporphyrinogen III oxidase activities
Identifier: 7.12.4.2
Parent bin: Coenzyme metabolism > tetrapyrrol biosynthesis > protoporphyrin IX formation
Child terms with annotated genes: Coenzyme metabolism > tetrapyrrol biosynthesis > protoporphyrin IX formation > coproporphyrinogen III oxidase activities > oxygen-dependent coproporphyrinogen III oxidase (HemF) (2); Coenzyme metabolism > tetrapyrrol biosynthesis > protoporphyrin IX formation > coproporphyrinogen III oxidase activities > oxygen-independent coproporphyrinogen III oxidase (HemN) (1)
